Organism: Panicum hallii
Source: MapMan bin assignment (PLAZA 5.0)

Genes assigned to this bin (1):
- Pahal.4G045100

MapMan bin: RNA processing > RNA 3'-end processing > mRNA polyadenylation > Cleavage and Polyadenylation Specificity Factor (CPSF) complex > component CPSF30/Yth1
Identifier: 16.3.1.2.5
Parent bin: RNA processing > RNA 3'-end processing > mRNA polyadenylation > Cleavage and Polyadenylation Specificity Factor (CPSF) complex
